Organism: Triticum turgidum
Source: MapMan bin assignment (PLAZA 5.0)

Genes assigned to this bin (8):
TRITD4Av1G039870 TRITD4Bv1G130850 TRITD5Av1G137430 TRITD5Av1G139020 TRITD5Bv1G116570 TRITD5Bv1G119070 TRITD6Av1G181380 TRITD6Bv1G170820

MapMan bin: Lipid metabolism > sphingolipid biosynthesis > ceramide synthase (LOH)
Identifier: 5.4.6
Parent bin: Lipid metabolism > sphingolipid biosynthesis
